Organism: Botryotinia calthae. Proteins placed by automatic annotation (unreviewed entries).

Member: glycogen(starch) synthase (EC 2.4.1.11). Genes: BOTCAL_0481g00050 (A0A4Y8CM03)
  [(1->4)-alpha-D-glucosyl](n) + UDP-alpha-D-glucose = [(1->4)-alpha-D-glucosyl](n+1) + UDP + H(+) [RHEA:18549]
Other members. Genes: BOTCAL_0403g00030 (A0A4Y8CQ83), BOTCAL_0190g00050 (A0A4Y8CZW4)

Pathway: glycogen biosynthesis (glycan biosynthesis) in Botryotinia calthae.
